Organism: Lupinus albus
Source: MapMan bin assignment (PLAZA 5.0)

Genes assigned to this bin (2):
- Lalb_Chr09g0333021
- Lalb_Chr18g0044261

MapMan bin: RNA processing > RNA modification > N6-threonylcarbamoylation > KEOPS/EKC threonylcarbamoyl-AMP synthase complex > component KAE1
Identifier: 16.5.2.2.1
Parent bin: RNA processing > RNA modification > N6-threonylcarbamoylation > KEOPS/EKC threonylcarbamoyl-AMP synthase complex
